Organism: Magnolia biondii
Source: MapMan bin assignment (PLAZA 5.0)

Genes assigned to this bin (1):
- MBI15_g38531_MAGBIO

MapMan bin: Secondary metabolism > terpenoids > isoprenyl diphosphate biosynthesis > farnesyl diphosphate synthase
Identifier: 9.1.3.2
Parent bin: Secondary metabolism > terpenoids > isoprenyl diphosphate biosynthesis
